Organism: Halorubrum vacuolatum. Proteins placed by automatic annotation (unreviewed entries).

Other members. Genes: SAMN06264855_101188 (A0A238UP74)

Pathway: protein glycosylation (protein modification) in Halorubrum vacuolatum.
